Pyridoxal 5'-phosphate salvage in Flavobacterium caseinilyticum

Class: Cofactor metabolism. Proteins placed by automatic annotation (unreviewed entries).

Sub-pathway: pyridoxal 5'-phosphate from pyridoxine 5'-phosphate
Step 1 of 1: pyridoxal 5'-phosphate synthase (EC 1.4.3.5). Genes: pdxH (E0F89_04520, A0A4R5AUW3)
  pyridoxine 5'-phosphate + O2 = pyridoxal 5'-phosphate + H2O2 [RHEA:15149]
  pyridoxamine 5'-phosphate + O2 + H2O = pyridoxal 5'-phosphate + H2O2 + NH4(+) [RHEA:15817]
